Organism: Baia soyae. Proteins placed by automatic annotation (unreviewed entries).

Sub-pathway: UMP from uracil
Step 1 of 1: uracil phosphoribosyltransferase (EC 2.4.2.9). Genes: upp (EDD57_10876, A0A4R2S1T2)
  UMP + diphosphate = 5-phospho-alpha-D-ribose 1-diphosphate + uracil [RHEA:13017]

Sub-pathway: UMP from uridine
Step 1 of 1: uridine/cytidine kinase (EC 2.7.1.48). Genes: udk (EDD57_14020, A0A4R2RN67)
  uridine + ATP = UMP + ADP + H(+) [RHEA:16825]
  cytidine + ATP = CMP + ADP + H(+) [RHEA:24674]

Pathway: UMP biosynthesis via salvage pathway (pyrimidine metabolism) in Baia soyae.
